A KEGG organism pathway
Organism: Sediminicoccus rosea (Prokaryotes > Bacteria > Alphaproteobacteria > Sediminicoccus)
Genes are placed on KEGG's reference pathway by orthology. The organism may not use every step.

Genes:
* LHU95_08360: CoA transferase [K01796; EC 5.1.99.4]
* LHU95_03450: AMP-binding protein [K01897; EC 6.2.1.3]
* LHU95_11185: AMP-binding protein [K01897; EC 6.2.1.3]
* nudC (LHU95_02425): NAD(+) diphosphatase [K03426; EC 3.6.1.22]
* LHU95_06675: malonyl-CoA decarboxylase [K01578; EC 4.1.1.9]
* LHU95_01985: aminotransferase class V-fold PLP-dependent enzyme [K00830; EC 2.6.1.44, 2.6.1.45, 2.6.1.51]
* LHU95_05815: aminotransferase class V-fold PLP-dependent enzyme [K00830; EC 2.6.1.44, 2.6.1.45, 2.6.1.51]
* LHU95_22535: NADP-dependent isocitrate dehydrogenase [K00031; EC 1.1.1.42]
* LHU95_02375: hydroxymethylglutaryl-CoA lyase [K01640; EC 4.1.3.4]
* LHU95_10465: hydroxymethylglutaryl-CoA lyase [K01640; EC 4.1.3.4]
* LHU95_07960: catalase family peroxidase [K03781; EC 1.11.1.6]
* LHU95_07320: superoxide dismutase [K04564; EC 1.15.1.1]
* LHU95_22120: superoxide dismutase [K04564; EC 1.15.1.1]

The pathway described above: Peroxisome - Sediminicoccus rosea
KEGG pathway srf04146
Class: Cellular Processes > Transport and catabolism
